Pyridoxine 5'-phosphate biosynthesis in Pseudonocardia autotrophica

Class: Cofactor biosynthesis. Proteins placed by automatic annotation (unreviewed entries).

Sub-pathway: pyridoxine 5'-phosphate from D-erythrose 4-phosphate
Step 3 of 5: phosphoserine transaminase (EC 2.6.1.52). Genes: serC (BG845_04283, A0A1Y2MSC2)
  O-phospho-L-serine + 2-oxoglutarate = 3-phosphooxypyruvate + L-glutamate [RHEA:14329]
  4-(phosphooxy)-L-threonine + 2-oxoglutarate = (R)-3-hydroxy-2-oxo-4-phosphooxybutanoate + L-glutamate [RHEA:16573]
